Organism: Rattus norvegicus (translated from human by orthology)

Regulation collected from pathway and interaction resources:
E2f4 activates [this gene product] [ACSN, SPIKE; PMID 12909625, 18319725]
E2f6 activates [this gene product] [ACSN, SPIKE; PMID 12909625, 18319725]
E2f4 regulates transcription of [this gene product] [HTRIdb, PAZAR, ReMap, DoRothEA confidence B; PMID 17531812]
Myc (Myc proto-oncogene protein) induces transcription of [this gene product] [DoRothEA-A, HTRI, HTRIdb, TFactS, DoRothEA confidence A; PMID 12747840]
Binding partners, no direction known: A0A8I5XZW6 [HuRI, IntAct; PMID 25416956, 32296183]; A0A8I6A3U2 [HINT, HuRI; PMID 34133714]; A0A8I6A5D0 [HuRI, IntAct; PMID 25416956, 32296183]; A0A8I6A7N6 [HuRI, IntAct; PMID 25416956, 32296183]; A0A8I6A9D5 [HINT, HPRD, IntAct, Lit-BM-17, SPIKE; PMID 21255825, 29906447, 33961781, 15231747, 26186194, 17145710]; A0A8I6B451 [HuRI, IntAct; PMID 25416956, 32296183]; A0A8I6GGB1 [HuRI, IntAct; PMID 25416956, 32296183]; A6I4B2 [HINT, HPRD; PMID 11719186, 33961781, 34133714]; A6IW03 [HPRD, SPIKE; PMID 15231747, 17145710]; A6J9I7 [HPRD, SPIKE; PMID 15231747, 17145710]; A6JH93 [HINT, HuRI, IntAct, Lit-BM-17, SPIKE; PMID 17174896, 25043052, 26496610, 29906447, 33961781, 34133714, 15231747, 32296183, 26186194, 17145710]; A6JU28 [HINT, HPRD; PMID 17545563, 26496610, 33961781, 11719186]; A6K4S7 [HuRI, IntAct; PMID 25416956, 32296183]; A6K799 [HPRD, SPIKE; PMID 15231747, 17145710]; Cwc22 [HPRD, SPIKE; PMID 15231747]; D4A157 [HINT, HPRD, HuRI; PMID 11158571, 11929972]; D4A2D8 [HPRD, SPIKE; PMID 15231747, 17145710]; Dis3 [HINT, HPRD, Lit-BM-17, SPIKE; PMID 20531386, 11719186, 15231747]; Dusp23 [HINT, HuRI, IntAct; PMID 25910212, 25416956, 32296183]; Exosc3 [HINT, IntAct, Lit-BM-17, SPIKE; PMID 20531389, 21255825, 33961781, 15231747, 26186194, 17145710]; Exosc4 [HINT, HPRD; PMID 11719186, 20531386, 26496610, 33961781]; Exosc5 [HINT, HPRD, HuRI, IntAct, Lit-BM-17, SPIKE; PMID 11719186, 12419256, 17174896, 26496610, 29906447, 30047866, 33961781, 34133714, 15231747, 25416956, 31515488, 32296183, 26186194, 17145710]; Exosc6 [HINT, HPRD, Lit-BM-17; PMID 11719186, 12419256, 17174896, 29906447, 30047866, 15231747]; [this gene product] [HPRD, HuRI, IntAct; PMID 15231747, 25416956, 32296183]; Exosc9 [HINT, HPRD; PMID 11719186, 12788944, 17174896, 26496610, 29906447, 30047866, 33961781]; Fam90a1l1 [HuRI, IntAct; PMID 25416956, 32296183]; Fhod1 [HPRD, SPIKE; PMID 15231747, 17145710]; Foxn3 [HPRD, SPIKE; PMID 15231747, 17145710]; Mkrn1 [HPRD, SPIKE; PMID 15231747, 17145710]; Mphosph6 [HINT, HPRD; PMID 28877463, 33961781, 11719186]
Binding partners, no direction known: Otud4 [HuRI, IntAct; PMID 25416956, 32296183]; Rassf1 [HPRD, SPIKE; PMID 15231747]; Snrpb [HINT, HuRI; PMID 34133714]; Snrpc [HINT, HuRI; PMID 34133714]; Txndc9 [HuRI, IntAct; PMID 25416956, 32296183]; Upf2 [HPRD, SPIKE; PMID 15231747]

Target: Exosc8
Identifier: D4AE98